A KEGG organism pathway
Organism: Rhodococcus antarcticus (Prokaryotes > Bacteria > Actinomycetota > Rhodococcus)
Derived from the reference map by orthology, which does not show that the pathway is active here.

Reactions
L-Selenocysteine => L-Alanine + Hydrogen selenide. L-Selenocysteine + Reduced acceptor <=> Hydrogen selenide + L-Alanine + Acceptor (R03599, EC 4.4.1.16). Catalysed by cysteine desulfurase / selenocysteine lyase: RHODO2019_07170.
Hydrogen selenide => Selenophosphoric acid. ATP + Hydrogen selenide + H2O <=> AMP + Selenophosphoric acid + Orthophosphate (R03595, EC 2.7.9.3). Catalysed by selenide, water dikinase: selD (RHODO2019_04805).
L-Seryl-tRNA(Sec) + Selenophosphoric acid => L-Selenocysteinyl-tRNA(Sec). L-Seryl-tRNA(Sec) + Selenophosphoric acid <=> L-Selenocysteinyl-tRNA(Sec) + Orthophosphate (R08219, EC 2.9.1.1). Catalysed by L-seryl-tRNA(Ser) seleniumtransferase: selA (RHODO2019_04795).
Se-Methyl-L-selenocysteine => Methaneselenol. Se-Methyl-L-selenocysteine + H2O <=> Pyruvate + Ammonia + Methaneselenol (R09366, EC 4.4.1.1). Catalysed by cystathionine gamma-lyase: RHODO2019_04280.
L-Selenocysteine => L-Selenocystathionine. O-Phosphorylhomoserine + L-Selenocysteine <=> L-Selenocystathionine + Orthophosphate (R04944, EC 2.5.1.48). Catalysed by cystathionine gamma-synthase: RHODO2019_12870.
L-Selenocystathionine => Selenohomocysteine. L-Selenocystathionine + H2O <=> Selenohomocysteine + Ammonia + Pyruvate (R04941, EC 4.4.1.13). Catalysed by cysteine-S-conjugate beta-lyase: RHODO2019_13110.
Selenohomocysteine => L-Selenomethionine. Selenohomocysteine + 5-Methyltetrahydropteroyltri-L-glutamate <=> L-Selenomethionine + Tetrahydropteroyltri-L-glutamate (R09365, EC 2.1.1.13). Catalysed by 5-methyltetrahydrofolate--homocysteine methyltransferase: metH (RHODO2019_12625).
L-Selenomethionine => Methaneselenol. L-Selenomethionine + H2O <=> Methaneselenol + Ammonia + 2-Oxobutanoate (R04770, EC 4.4.1.1). Catalysed by cystathionine gamma-lyase: RHODO2019_04280.
L-Selenomethionine => Selenomethionyl-tRNA(Met). ATP + L-Selenomethionine + tRNA(Met) <=> AMP + Diphosphate + Selenomethionyl-tRNA(Met) (R04773, EC 6.1.1.10). Catalysed by methionyl-tRNA synthetase: metG (RHODO2019_13045).
L-Selenocysteine => L-Selenocystathionine. O-Succinyl-L-homoserine + L-Selenocysteine <=> L-Selenocystathionine + Succinate (R04946, EC 2.5.1.48). Catalysed by cystathionine gamma-synthase: RHODO2019_12870.
Selenite => Hydrogen selenide. Hydrogen selenide + 3 NADP+ + 3 H2O <=> Selenite + 3 NADPH + 5 H+ (R03596, EC 1.8.1.9). Catalysed by thioredoxin reductase (NADPH): trxB (RHODO2019_16505).
Methylselenic acid => Methaneselenol. 2 NADPH + 2 H+ + Methylselenic acid <=> 2 NADP+ + 2 H2O + Methaneselenol (R09372, EC 1.8.1.9). Catalysed by thioredoxin reductase (NADPH): trxB.

This pathway is Selenocompound metabolism - Rhodococcus antarcticus.
KEGG pathway rant00450
Class: Metabolism > Metabolism of other amino acids
